Pathway: Oxidative phosphorylation - Paracoccus albus
KEGG pathway pals00190
Organism: Paracoccus albus (Prokaryotes > Bacteria > Alphaproteobacteria > Paracoccus)
Derived from the reference map by orthology, which does not show that the pathway is active here.
Only part of this genome's gene assignments is listed here.
Class: Metabolism > Energy metabolism

[Reactions]
* Succinate + Quinone => Fumarate + Hydroquinone. Quinone + Succinate <=> Hydroquinone + Fumarate (R02164, EC 1.3.5.1). Catalysed by succinate dehydrogenase flavoprotein subunit: sdhA (PAF20_03255); succinate dehydrogenase iron-sulfur subunit: PAF20_03270; succinate dehydrogenase cytochrome b subunit: sdhC (PAF20_03245); succinate dehydrogenase membrane anchor subunit: PAF20_03250.
* Ubiquinone + NADH + H+ => Ubiquinol + NAD+. Ubiquinone + NADH + H+ + 4 H+ <=> Ubiquinol + NAD+ + 4 H+ (R11945, EC 7.1.1.2). Catalysed by NADH-quinone oxidoreductase subunit A: ndhC (PAF20_01895); NADH-quinone oxidoreductase subunit F: nuoF (PAF20_01935); NADH-quinone oxidoreductase subunit G: nuoG (PAF20_01950); NADH-quinone oxidoreductase subunit H: nuoH (PAF20_01960); NADH-quinone oxidoreductase subunit I: nuoI (PAF20_01970); NADH-quinone oxidoreductase subunit J: PAF20_01980; NADH-quinone oxidoreductase subunit K: nuoK (PAF20_01985); NADH-quinone oxidoreductase subunit L: nuoL (PAF20_01990); NADH-quinone oxidoreductase subunit N: nuoN (PAF20_02000).

[Other genes on the map]
* ccoN (PAF20_10405): cytochrome c oxidase cbb3-type subunit I [K00404; EC 7.1.1.9]
* ccoO (PAF20_10400): cytochrome c oxidase cbb3-type subunit II [K00405]
* ccoP (PAF20_10390): cytochrome c oxidase cbb3-type subunit III [K00406]
* petA (PAF20_00280): ubiquinol-cytochrome c reductase iron-sulfur subunit [K00411; EC 7.1.1.8]
* petB (PAF20_00285): ubiquinol-cytochrome c reductase cytochrome b subunit [K00412]
* atpA (PAF20_10480): F-type H+/Na+-transporting ATPase subunit alpha [K02111; EC 7.1.2.2, 7.2.2.1]
* atpD (PAF20_10470): F-type H+/Na+-transporting ATPase subunit beta [K02112; EC 7.1.2.2, 7.2.2.1]
* atpC (PAF20_10465): F-type H+-transporting ATPase subunit epsilon [K02114]
* cyoE (PAF20_01790): heme o synthase [K02257; EC 2.5.1.141]
* ctaD (PAF20_12235): cytochrome c oxidase subunit I [K02274; EC 7.1.1.9]
* coxB (PAF20_01785): cytochrome c oxidase subunit II [K02275; EC 7.1.1.9]
* cyoA (PAF20_05195): cytochrome o ubiquinol oxidase subunit II [K02297; EC 7.1.1.3]
* cyoB (PAF20_05190): cytochrome o ubiquinol oxidase subunit I [K02298; EC 7.1.1.3]
* cyoC (PAF20_05185): cytochrome o ubiquinol oxidase subunit III [K02299]
* cyoD (PAF20_05180): cytochrome o ubiquinol oxidase subunit IV [K02300]
* PAF20_04355: cytochrome c family protein [K08738]
* ppk2 (PAF20_01675): polyphosphate kinase [K22468; EC 2.7.4.34]
* ppk2 (PAF20_11715): polyphosphate kinase [K22468; EC 2.7.4.34]

[Modules complete in this genome]
* Cytochrome c oxidase, cbb3-type (M00156)
* NADH:quinone oxidoreductase, prokaryotes (M00144)
* Succinate dehydrogenase, prokaryotes (M00149)
* Cytochrome c oxidase, prokaryotes (M00155)
* Cytochrome o ubiquinol oxidase (M00417)
* F-type ATPase, prokaryotes and chloroplasts (M00157)
